One subsystem of EMBL GEMs Thermotoga neapolitana DSM 4359, a genome-scale metabolic model of Thermotoga neapolitana DSM 4359: 57 reactions and 14 genes.
The model file names no subsystems; reactions are grouped by the subsystem or pathway that their identifiers have in BiGG, VMH, KEGG or MetaCyc, so a group may be only a fragment of its pathway.

reaction | equation | compartment | EC | gene rule | PMID
1,2 diacylglycerol transport via flipping (periplasm to cytoplasm, n-C14:0) | 1,2-Diacyl-sn-glycerol (ditetradecanoyl, n-C14:0) [periplasm] → 1,2-Diacyl-sn-glycerol (ditetradecanoyl, n-C14:0) [cytosol] | several | - | - | -
1,2 diacylglycerol transport via flipping (periplasm to cytoplasm, n-C14:1) | 1,2-Diacyl-sn-glycerol (ditetradec-7-enoyl, n-C14:1) [periplasm] → 1,2-Diacyl-sn-glycerol (ditetradec-7-enoyl, n-C14:1) [cytosol] | several | - | - | -
1,2 diacylglycerol transport via flipping (periplasm to cytoplasm, n-C16:0) | 1,2-Diacyl-sn-glycerol (dihexadecanoyl, n-C16:0) [periplasm] → 1,2-Diacyl-sn-glycerol (dihexadecanoyl, n-C16:0) [cytosol] | several | - | - | -
1,2 diacylglycerol transport via flipping (periplasm to cytoplasm, n-C18:0) | 1,2-Diacyl-sn-glycerol (dioctadecanoyl, n-C18:0) [periplasm] → 1,2-Diacyl-sn-glycerol (dioctadecanoyl, n-C18:0) [cytosol] | several | - | - | -
2-Acyl-sn-glycero-3-phosphatidate (n-C12:0) transporter via facilitated diffusion (periplasm) | 2-dodecanoyl-sn-glycerol 3-phosphate [periplasm] → 2-dodecanoyl-sn-glycerol 3-phosphate [cytosol] | several | - | - | -
2-Acyl-sn-glycero-3-phosphatidate (n-C16:1) transporter via facilitated diffusion (periplasm) | 2-hexadec-9-enoyl-sn-glycerol 3-phosphate [periplasm] → 2-hexadec-9-enoyl-sn-glycerol 3-phosphate [cytosol] | several | - | - | -
2-Acyl-sn-glycero-3-phosphatidate (n-C18:1) transporter via facilitated diffusion (periplasm) | 2-octadec-11-enoyl-sn-glycerol 3-phosphate [periplasm] → 2-octadec-11-enoyl-sn-glycerol 3-phosphate [cytosol] | several | - | - | -
2-Acyl-sn-glycero-3-phosphoethanolamine (n-C12:0) transporter via facilitated diffusion (periplasm) | 2-Acyl-sn-glycero-3-phosphoethanolamine (n-C12:0) [periplasm] → 2-Acyl-sn-glycero-3-phosphoethanolamine (n-C12:0) [cytosol] | several | - | - | -
2-Acyl-sn-glycero-3-phosphoethanolamine (n-C14:0) transporter via facilitated diffusion (periplasm) | 2-Acyl-sn-glycero-3-phosphoethanolamine (n-C14:0) [periplasm] → 2-Acyl-sn-glycero-3-phosphoethanolamine (n-C14:0) [cytosol] | several | - | - | -
2-Acyl-sn-glycero-3-phosphoethanolamine (n-C16:0) transporter via facilitated diffusion (periplasm) | 2-Acyl-sn-glycero-3-phosphoethanolamine (n-C16:0) [periplasm] → 2-Acyl-sn-glycero-3-phosphoethanolamine (n-C16:0) [cytosol] | several | - | - | -
2-Acyl-sn-glycero-3-phosphoethanolamine (n-C18:0) transporter via facilitated diffusion (periplasm) | 2-Acyl-sn-glycero-3-phosphoethanolamine (n-C18:0) [periplasm] → 2-Acyl-sn-glycero-3-phosphoethanolamine (n-C18:0) [cytosol] | several | - | - | -
2-Acyl-sn-glycero-3-phosphoethanolamine (n-C18:1) transporter via facilitated diffusion (periplasm) | 2-Acyl-sn-glycero-3-phosphoethanolamine (n-C18:1) [periplasm] → 2-Acyl-sn-glycero-3-phosphoethanolamine (n-C18:1) [cytosol] | several | - | - | -
2-Acyl-sn-glycero-3-phosphoglycerol (n-C12:0) transporter via facilitated diffusion (periplasm) | 2-Acyl-sn-glycero-3-phosphoglycerol (n-C12:0) [periplasm] → 2-Acyl-sn-glycero-3-phosphoglycerol (n-C12:0) [cytosol] | several | - | - | -
2-Acyl-sn-glycero-3-phosphoglycerol (n-C14:0) transporter via facilitated diffusion (periplasm) | 2-Acyl-sn-glycero-3-phosphoglycerol (n-C14:0) [periplasm] → 2-Acyl-sn-glycero-3-phosphoglycerol (n-C14:0) [cytosol] | several | - | - | -
2-Acyl-sn-glycero-3-phosphoglycerol (n-C14:1) transporter via facilitated diffusion (periplasm) | 2-Acyl-sn-glycero-3-phosphoglycerol (n-C14:1) [periplasm] → 2-Acyl-sn-glycero-3-phosphoglycerol (n-C14:1) [cytosol] | several | - | - | -
2-Acyl-sn-glycero-3-phosphoglycerol (n-C16:0) transporter via facilitated diffusion (periplasm) | 2-Acyl-sn-glycero-3-phosphoglycerol (n-C16:0) [periplasm] → 2-Acyl-sn-glycero-3-phosphoglycerol (n-C16:0) [cytosol] | several | - | - | -
2-Acyl-sn-glycero-3-phosphoglycerol (n-C16:1) transporter via facilitated diffusion (periplasm) | 2-Acyl-sn-glycero-3-phosphoglycerol (n-C16:1) [periplasm] → 2-Acyl-sn-glycero-3-phosphoglycerol (n-C16:1) [cytosol] | several | - | - | -
2-Acyl-sn-glycero-3-phosphoglycerol (n-C18:0) transporter via facilitated diffusion (periplasm) | 2-Acyl-sn-glycero-3-phosphoglycerol (n-C18:0) [periplasm] → 2-Acyl-sn-glycero-3-phosphoglycerol (n-C18:0) [cytosol] | several | - | - | -
2-Acyl-sn-glycero-3-phosphoglycerol (n-C18:1) transporter via facilitated diffusion (periplasm) | 2-Acyl-sn-glycero-3-phosphoglycerol (n-C18:1) [periplasm] → 2-Acyl-sn-glycero-3-phosphoglycerol (n-C18:1) [cytosol] | several | - | - | -
4-hydroxybenzoaldehyde transport in via proton symport  (periplasm) | H+ [periplasm] + 4-Hydroxybenzaldehyde [periplasm] → H+ [cytosol] + 4-Hydroxybenzaldehyde [cytosol] | several | - | - | -
4 hydroxyphenylacetate transport in via proton symport periplasm | H+ [periplasm] + 4-Hydroxyphenylacetate [periplasm] → H+ [cytosol] + 4-Hydroxyphenylacetate [cytosol] | several | - | WP_015918866.1 | -
Benzaldehyde transport in via proton symport (periplasm) | H+ [periplasm] + Benzaldehyde [periplasm] → H+ [cytosol] + Benzaldehyde [cytosol] | several | - | - | -
Cellobiose transport via PEPPyr PTS | Phosphoenolpyruvate [cytosol] + Cellobiose [extracellular space] → Pyruvate [cytosol] + 6pgg c [cytosol] | several | - | - | -
Citrate transport out via proton antiport (periplasm) | Citrate [cytosol] + H+ [periplasm] → H+ [cytosol] + Citrate [periplasm] | several | - | - | -
L-cysteine uptake via ABC system (periplasm) | ATP [cytosol] + H2O [cytosol] + L-Cysteine [periplasm] → ADP [cytosol] + L-Cysteine [cytosol] + H+ [cytosol] + Phosphate [cytosol] | several | 3.6.3.21 | WP_012644955.1 and WP_012644956.1 and WP_012644957.1 | -
D-arabinose transport via proton antiport (periplasm) | H+ [periplasm] + D Arabinose [cytosol] → H+ [cytosol] + D Arabinose [periplasm] | several | - | WP_038067791.1 | -
Deoxy D ribose transport via proton symport periplasm | H+ [periplasm] + Deoxyribose [periplasm] ⇌ H+ [cytosol] + Deoxyribose [cytosol] | several | - | - | -
L-galactonate transport via proton symport (periplasm) | L-Galactonate [periplasm] + H+ [periplasm] → L-Galactonate [cytosol] + H+ [cytosol] | several | - | - | -
D-galacturonate transport via proton symport, reversible (periplasm) | D-Galacturonate [periplasm] + H+ [periplasm] ⇌ D-Galacturonate [cytosol] + H+ [cytosol] | several | - | WP_038034138.1 | -
D-glucose transport via ABC system (periplasm) | ATP [cytosol] + H2O [cytosol] + D-Glucose [periplasm] → ADP [cytosol] + D-Glucose [cytosol] + H+ [cytosol] + Phosphate [cytosol] | several | 3.6.3.17 | WP_015919157.1 and WP_015919810.1 and WP_038066922.1 and WP_038066925.1 | -
D-glucuronate transport via proton symport, reversible (periplasm) | D-Glucuronate [periplasm] + H+ [periplasm] ⇌ D-Glucuronate [cytosol] + H+ [cytosol] | several | - | WP_038034138.1 | -
H2O transport via diffusion (periplasm) | H2O [periplasm] ⇌ H2O [cytosol] | several | - | none (spontaneous) | -
L-histidine transport via ABC system (periplasm) | ATP [cytosol] + H2O [cytosol] + L-Histidine [periplasm] → ADP [cytosol] + H+ [cytosol] + L-Histidine [cytosol] + Phosphate [cytosol] | several | 3.6.3.21 | WP_012644956.1 and WP_012644957.1 | -
L-histidine reversible transport via proton symport (periplasm) | H+ [periplasm] + L-Histidine [periplasm] ⇌ H+ [cytosol] + L-Histidine [cytosol] | several | - | - | -
L-lysine transport via ABC system (periplasm) | ATP [cytosol] + H2O [cytosol] + L-Lysine [periplasm] → ADP [cytosol] + H+ [cytosol] + L-Lysine [cytosol] + Phosphate [cytosol] | several | 3.6.3.21 | WP_012644956.1 and WP_012644957.1 | -
Melibiose transport in via symport (periplasm) | H+ [periplasm] + Melibiose [periplasm] → H+ [cytosol] + Melibiose [cytosol] | several | - | WP_015920004.1 | -
Phosphatidate transport via ABC system (n-C12:0, periplasm) | ATP [cytosol] + H2O [cytosol] + 1,2-didodecanoyl-sn-glycerol 3-phosphate [cytosol] → ADP [cytosol] + H+ [cytosol] + Phosphate [cytosol] + 1,2-didodecanoyl-sn-glycerol 3-phosphate [periplasm] | several | - | WP_015918891.1 | -
Phosphatidate transport via ABC system (n-C14:0, periplasm) | ATP [cytosol] + H2O [cytosol] + 1,2-ditetradecanoyl-sn-glycerol 3-phosphate [cytosol] → ADP [cytosol] + H+ [cytosol] + Phosphate [cytosol] + 1,2-ditetradecanoyl-sn-glycerol 3-phosphate [periplasm] | several | - | WP_015918891.1 | -
Phosphatidate transport via ABC system (n-C14:1, periplasm) | ATP [cytosol] + H2O [cytosol] + 1,2-ditetradec-7-enoyl-sn-glycerol 3-phosphate [cytosol] → ADP [cytosol] + H+ [cytosol] + Phosphate [cytosol] + 1,2-ditetradec-7-enoyl-sn-glycerol 3-phosphate [periplasm] | several | - | WP_015918891.1 | -
Phosphatidate transport via ABC system (n-C16:0, periplasm) | ATP [cytosol] + H2O [cytosol] + 1,2-dihexadecanoyl-sn-glycerol 3-phosphate [cytosol] → ADP [cytosol] + H+ [cytosol] + Phosphate [cytosol] + 1,2-dihexadecanoyl-sn-glycerol 3-phosphate [periplasm] | several | - | WP_015918891.1 | -
Phosphatidate transport via ABC system (n-C16:1, periplasm) | ATP [cytosol] + H2O [cytosol] + 1,2-dihexadec-9-enoyl-sn-glycerol 3-phosphate [cytosol] → ADP [cytosol] + H+ [cytosol] + Phosphate [cytosol] + 1,2-dihexadec-9-enoyl-sn-glycerol 3-phosphate [periplasm] | several | - | WP_015918891.1 | -
Phosphatidate transport via ABC system (n-C18:0, periplasm) | ATP [cytosol] + H2O [cytosol] + 1,2-dioctadecanoyl-sn-glycerol 3-phosphate [cytosol] → ADP [cytosol] + H+ [cytosol] + Phosphate [cytosol] + 1,2-dioctadecanoyl-sn-glycerol 3-phosphate [periplasm] | several | - | WP_015918891.1 | -
Phosphatidate transport via ABC system (n-C18:1, periplasm) | ATP [cytosol] + H2O [cytosol] + 1,2-dioctadec-11-enoyl-sn-glycerol 3-phosphate [cytosol] → ADP [cytosol] + H+ [cytosol] + Phosphate [cytosol] + 1,2-dioctadec-11-enoyl-sn-glycerol 3-phosphate [periplasm] | several | - | WP_015918891.1 | -
Phosphatidylethanolamine transport via ABC system (n-C12:0, periplasm) | ATP [cytosol] + H2O [cytosol] + Phosphatidylethanolamine (didodecanoyl, n-C12:0) [cytosol] → ADP [cytosol] + H+ [cytosol] + Phosphate [cytosol] + Phosphatidylethanolamine (didodecanoyl, n-C12:0) [periplasm] | several | - | WP_015918891.1 or WP_015919788.1 | -
Phosphatidylethanolamine transport via ABC system (n-C14:0, periplasm) | ATP [cytosol] + H2O [cytosol] + Phosphatidylethanolamine (ditetradecanoyl, n-C14:0) [cytosol] → ADP [cytosol] + H+ [cytosol] + Phosphate [cytosol] + Phosphatidylethanolamine (ditetradecanoyl, n-C14:0) [periplasm] | several | - | WP_015918891.1 | -
Phosphatidylethanolamine transport via ABC system (n-C16:0, periplasm) | ATP [cytosol] + H2O [cytosol] + Phosphatidylethanolamine (dihexadecanoyl, n-C16:0) [cytosol] → ADP [cytosol] + H+ [cytosol] + Phosphate [cytosol] + Phosphatidylethanolamine (dihexadecanoyl, n-C16:0) [periplasm] | several | - | WP_015918891.1 or WP_015919788.1 | -
Phosphatidylethanolamine transport via ABC system (n-C18:0, periplasm) | ATP [cytosol] + H2O [cytosol] + Phosphatidylethanolamine (dioctadecanoyl, n-C18:0) [cytosol] → ADP [cytosol] + H+ [cytosol] + Phosphate [cytosol] + Phosphatidylethanolamine (dioctadecanoyl, n-C18:0) [periplasm] | several | - | WP_015918891.1 or WP_015919788.1 | -
Phosphatidylethanolamine transport via ABC system (n-C18:1, periplasm) | ATP [cytosol] + H2O [cytosol] + Phosphatidylethanolamine (dioctadec-11-enoyl, n-C18:1) [cytosol] → ADP [cytosol] + H+ [cytosol] + Phosphate [cytosol] + Phosphatidylethanolamine (dioctadec-11-enoyl, n-C18:1) [periplasm] | several | - | WP_015918891.1 or WP_015919788.1 | -
Phosphatidylglycerol transport via ABC system (n-C12:0, periplasm) | ATP [cytosol] + H2O [cytosol] + Phosphatidylglycerol (didodecanoyl, n-C12:0) [cytosol] → ADP [cytosol] + H+ [cytosol] + Phosphate [cytosol] + Phosphatidylglycerol (didodecanoyl, n-C12:0) [periplasm] | several | - | WP_015918891.1 | -
Phosphatidylglycerol transport via ABC system (n-C14:0, periplasm) | ATP [cytosol] + H2O [cytosol] + Phosphatidylglycerol (ditetradecanoyl, n-C14:0) [cytosol] → ADP [cytosol] + H+ [cytosol] + Phosphate [cytosol] + Phosphatidylglycerol (ditetradecanoyl, n-C14:0) [periplasm] | several | - | WP_015918891.1 | -
Phosphatidylglycerol transport via ABC system (n-C14:1, periplasm) | ATP [cytosol] + H2O [cytosol] + Phosphatidylglycerol (ditetradec-7-enoyl, n-C14:1) [cytosol] → ADP [cytosol] + H+ [cytosol] + Phosphate [cytosol] + Phosphatidylglycerol (ditetradec-7-enoyl, n-C14:1) [periplasm] | several | - | WP_015918891.1 | -
Phosphatidylglycerol transport via ABC system (n-C16:0, periplasm) | ATP [cytosol] + H2O [cytosol] + Phosphatidylglycerol (dihexadecanoyl, n-C16:0) [cytosol] → ADP [cytosol] + H+ [cytosol] + Phosphate [cytosol] + Phosphatidylglycerol (dihexadecanoyl, n-C16:0) [periplasm] | several | - | WP_015918891.1 | -
Phosphatidylglycerol transport via ABC system (n-C16:1, periplasm) | ATP [cytosol] + H2O [cytosol] + Phosphatidylglycerol (dihexadec-9-enoyl, n-C16:1) [cytosol] → ADP [cytosol] + H+ [cytosol] + Phosphate [cytosol] + Phosphatidylglycerol (dihexadec-9-enoyl, n-C16:1) [periplasm] | several | - | WP_015918891.1 | -
Phosphatidylglycerol transport via ABC system (n-C18:0, periplasm) | ATP [cytosol] + H2O [cytosol] + Phosphatidylglycerol (dioctadecanoyl, n-C18:0) [cytosol] → ADP [cytosol] + H+ [cytosol] + Phosphate [cytosol] + Phosphatidylglycerol (dioctadecanoyl, n-C18:0) [periplasm] | several | - | WP_015918891.1 | -
Phosphatidylglycerol transport via ABC system (n-C18:1, periplasm) | ATP [cytosol] + H2O [cytosol] + Phosphatidylglycerol (dioctadec-11-enoyl, n-C18:1) [cytosol] → ADP [cytosol] + H+ [cytosol] + Phosphate [cytosol] + Phosphatidylglycerol (dioctadec-11-enoyl, n-C18:1) [periplasm] | several | - | WP_015918891.1 | -
Glutathione export via ABC system (cytoplasm to periplasm) | ATP [cytosol] + Reduced glutathione [cytosol] + H2O [cytosol] → ADP [cytosol] + H+ [cytosol] + Phosphate [cytosol] + Reduced glutathione [periplasm] | several | - | WP_038066910.1 | -
Reduced glutathione via ABC system (periplasm) | ATP [cytosol] + H2O [cytosol] + Reduced glutathione [periplasm] → ADP [cytosol] + Reduced glutathione [cytosol] + H+ [cytosol] + Phosphate [cytosol] | several | - | - | -

Genes: WP_015918866.1, WP_012644955.1, WP_012644956.1, WP_012644957.1, WP_038067791.1, WP_038034138.1, WP_015919157.1, WP_015919810.1, WP_038066922.1, WP_038066925.1, WP_038066910.1, WP_015920004.1, WP_015918891.1, WP_015919788.1

Subsystem: Transport, Inner Membrane